# Arginine and proline metabolism - Vibrio mimicus
KEGG pathway vmi00330
Organism: Vibrio mimicus (Prokaryotes > Bacteria > other Gammaproteobacteria > Vibrio)
Projected from a reference pathway through KEGG orthologs, so not all of it need apply to this organism.
Class: Metabolism > Amino acid metabolism

## Proline biosynthesis, glutamate => proline (module M00015, complete in this genome)
Step 1: L-Glutamate => L-Glutamyl 5-phosphate. ATP + L-Glutamate <=> ADP + L-Glutamyl 5-phosphate (R00239, EC 2.7.2.11). Catalysed by glutamate 5-kinase: AL543_06205.
Step 2: L-Glutamyl 5-phosphate => L-Glutamate 5-semialdehyde. L-Glutamate 5-semialdehyde + Orthophosphate + NADP+ <=> L-Glutamyl 5-phosphate + NADPH + H+ (R03313, EC 1.2.1.41). Catalysed by glutamate-5-semialdehyde dehydrogenase: AL543_06200.
Step 3: L-Glutamate 5-semialdehyde <=> (S)-1-Pyrroline-5-carboxylate. L-Glutamate 5-semialdehyde <=> (S)-1-Pyrroline-5-carboxylate + H2O (R03314). Non-enzymatic.
Step 4: (S)-1-Pyrroline-5-carboxylate <=> L-Proline. L-Proline + NADP+ <=> (S)-1-Pyrroline-5-carboxylate + NADPH + H+ (R01251, EC 1.5.1.2). Catalysed by pyrroline-5-carboxylate reductase: AL543_11540.

## Proline degradation, proline => glutamate (module M00970, complete in this genome)
Step 1: L-Proline => (S)-1-Pyrroline-5-carboxylate. L-Proline + Quinone <=> (S)-1-Pyrroline-5-carboxylate + Hydroquinone (R01253, EC 1.5.5.2). Catalysed by RHH-type transcriptional regulator, proline utilization regulon repressor / proline dehydrogenase / delta 1-pyrroline-5-carboxylate dehydrogenase: AL543_01105.
Step 2: (S)-1-Pyrroline-5-carboxylate <=> L-Glutamate 5-semialdehyde. L-Glutamate 5-semialdehyde <=> (S)-1-Pyrroline-5-carboxylate + H2O (R03314). Non-enzymatic.
Step 3: L-Glutamate 5-semialdehyde => L-Glutamate. L-Glutamate 5-semialdehyde + NADP+ + H2O <=> L-Glutamate + NADPH + H+ (R13148, EC 1.2.1.88). Catalysed by RHH-type transcriptional regulator, proline utilization regulon repressor / proline dehydrogenase / delta 1-pyrroline-5-carboxylate dehydrogenase: AL543_01105.

## Arginine succinyltransferase pathway, arginine => glutamate (module M00879, partly present)
Step 1: L-Arginine => N2-Succinyl-L-arginine. Succinyl-CoA + L-Arginine <=> CoA + N2-Succinyl-L-arginine (R00832, EC 2.3.1.109). Catalysed by arginine N-succinyltransferase: astA (AL543_07945).
Step 2: N2-Succinyl-L-arginine => N2-Succinyl-L-ornithine. Reaction R04189. No gene is listed for this step.
Step 3: N2-Succinyl-L-ornithine => N-Succinyl-L-glutamate 5-semialdehyde. Reaction R04217. No gene is listed for this step.
Step 4: N-Succinyl-L-glutamate 5-semialdehyde => N-Succinyl-L-glutamate. N-Succinyl-L-glutamate 5-semialdehyde + NAD+ + H2O <=> N-Succinyl-L-glutamate + NADH + H+ (R05049, EC 1.2.1.71). Catalysed by succinylglutamic semialdehyde dehydrogenase: astD (AL543_07940).
Step 5: N-Succinyl-L-glutamate => L-Glutamate. N-Succinyl-L-glutamate + H2O <=> L-Glutamate + Succinate (R00411, EC 3.5.1.96). Catalysed by succinylglutamate desuccinylase: AL543_15520.

## Polyamine biosynthesis, arginine => agmatine => putrescine => spermidine (module M00133, partly present)
Step 1: L-Arginine => Agmatine. L-Arginine <=> Agmatine + CO2 (R00566, EC 4.1.1.19). Catalysed by arginine decarboxylase: AL543_05810.
Step 2: Agmatine => Putrescine. Agmatine + H2O <=> Putrescine + Urea (R01157, EC 3.5.3.11). Catalysed by agmatinase: speB (AL543_05805).
Step 3: New starting compound: S-Adenosyl-L-methionine => S-Adenosylmethioninamine. Reaction R00178. No gene is listed for this step.
Step 4: S-Adenosylmethioninamine + Putrescine => Spermidine. Reaction R01920. No gene is listed for this step.

## Further reactions
(S)-1-Pyrroline-5-carboxylate <=> L-Proline. L-Proline + NAD+ <=> (S)-1-Pyrroline-5-carboxylate + NADH + H+ (R01248, EC 1.5.1.2). Catalysed by pyrroline-5-carboxylate reductase: AL543_11540.
L-Ornithine => Putrescine. L-Ornithine <=> Putrescine + CO2 (R00670, EC 4.1.1.17). Catalysed by ornithine decarboxylase: speF (AL543_01045).
Putrescine => N-Acetylputrescine. Acetyl-CoA + Putrescine <=> CoA + N-Acetylputrescine (R01154, EC 2.3.1.57). Catalysed by diamine N-acetyltransferase: AL543_00640.
L-Aspartate 4-semialdehyde + Putrescine => Carboxyspermidine. Putrescine + L-Aspartate 4-semialdehyde + NADPH + H+ <=> Carboxyspermidine + H2O + NADP+ (R09079, EC 1.5.1.43). Catalysed by carboxynorspermidine synthase: AL543_17380.
Carboxyspermidine => Spermidine. Carboxyspermidine <=> Spermidine + CO2 (R09081, EC 4.1.1.96). Catalysed by carboxynorspermidine decarboxylase: nspC (AL543_17375).
L-Glutamate 5-semialdehyde => L-Glutamate. L-Glutamate 5-semialdehyde + NAD+ + H2O <=> L-Glutamate + NADH + H+ (R00245, EC 1.2.1.88). Catalysed by RHH-type transcriptional regulator, proline utilization regulon repressor / proline dehydrogenase / delta 1-pyrroline-5-carboxylate dehydrogenase: AL543_01105.
(S)-1-Pyrroline-5-carboxylate => L-Glutamate. (S)-1-Pyrroline-5-carboxylate + NAD+ + 2 H2O <=> L-Glutamate + NADH + H+ (R00707, EC 1.2.1.88). Catalysed by RHH-type transcriptional regulator, proline utilization regulon repressor / proline dehydrogenase / delta 1-pyrroline-5-carboxylate dehydrogenase: AL543_01105.
L-1-Pyrroline-3-hydroxy-5-carboxylate => Hydroxyproline. Hydroxyproline + NAD+ <=> L-1-Pyrroline-3-hydroxy-5-carboxylate + NADH + H+ (R03291, EC 1.5.1.2). Catalysed by pyrroline-5-carboxylate reductase: AL543_11540.
L-1-Pyrroline-3-hydroxy-5-carboxylate => Hydroxyproline. Hydroxyproline + NADP+ <=> L-1-Pyrroline-3-hydroxy-5-carboxylate + NADPH + H+ (R03293, EC 1.5.1.2). Catalysed by pyrroline-5-carboxylate reductase: AL543_11540.
L-4-Hydroxyglutamate semialdehyde => L-erythro-4-Hydroxyglutamate. L-erythro-4-Hydroxyglutamate + NADH + H+ <=> L-4-Hydroxyglutamate semialdehyde + NAD+ + H2O (R05051, EC 1.2.1.88). Catalysed by RHH-type transcriptional regulator, proline utilization regulon repressor / proline dehydrogenase / delta 1-pyrroline-5-carboxylate dehydrogenase: AL543_01105.
L-erythro-4-Hydroxyglutamate => (4R)-4-Hydroxy-2-oxoglutarate. L-erythro-4-Hydroxyglutamate + 2-Oxoglutarate <=> (4R)-4-Hydroxy-2-oxoglutarate + L-Glutamate (R05052, EC 2.6.1.1). Catalysed by aspartate aminotransferase: AL543_04725.
L-1-Pyrroline-3-hydroxy-5-carboxylate => L-erythro-4-Hydroxyglutamate. L-1-Pyrroline-3-hydroxy-5-carboxylate + NAD+ + 2 H2O <=> L-erythro-4-Hydroxyglutamate + NADH + H+ (R04444, EC 1.2.1.88). Catalysed by RHH-type transcriptional regulator, proline utilization regulon repressor / proline dehydrogenase / delta 1-pyrroline-5-carboxylate dehydrogenase: AL543_01105.
L-1-Pyrroline-3-hydroxy-5-carboxylate => L-erythro-4-Hydroxyglutamate. L-1-Pyrroline-3-hydroxy-5-carboxylate + NADP+ + 2 H2O <=> L-erythro-4-Hydroxyglutamate + NADPH + H+ (R04445, EC 1.2.1.88). Catalysed by RHH-type transcriptional regulator, proline utilization regulon repressor / proline dehydrogenase / delta 1-pyrroline-5-carboxylate dehydrogenase: AL543_01105.
1,3-Diaminopropane + L-Aspartate 4-semialdehyde => Carboxynorspermidine. 1,3-Diaminopropane + L-Aspartate 4-semialdehyde + NADPH + H+ <=> Carboxynorspermidine + H2O + NADP+ (R09080, EC 1.5.1.43). Catalysed by carboxynorspermidine synthase: AL543_17380.
Carboxynorspermidine => Norspermidine. Carboxynorspermidine <=> Norspermidine + CO2 (R09082, EC 4.1.1.96). Catalysed by carboxynorspermidine decarboxylase: nspC.

## Modules complete in this genome
Proline biosynthesis, glutamate => proline (M00015)
Proline degradation, proline => glutamate (M00970)
